Polar auxin transport

Organism: Nicotiana attenuata
Source: Plant Reactome R-NAT-8858053; GO: auxin polar transport (GO:0009926)

Inferred computationally, by protein orthology, from the curated rice pathway; names of forms and residue numbers follow that pathway's proteins.

Part of: Auxin transport; Root gravitropism

Steps (the source gives no order; links and order are inferred where one step's product is used by another):

1. Auxin efflux transport (plasma membrane)
Inputs: IAA(-) [cytosol]
Outputs: IAA(-) [periplasmic space]
Catalysed by: (PIN) Auxin efflux transporter [plasma membrane], auxin efflux transmembrane transporter activity
Where:
  IAA(-) = indole-3-acetate
  (PIN) Auxin efflux transporter = any of Homologues of OS11G0122800, Homologues of PIN1d, PIN2_0, PIN5_0, PIN8
  Homologues of OS11G0122800 = any of PIN5_1, PIN5_2, PIN5_0
  Homologues of PIN1d = any of PIN1_2, PIN1C
Next: step 2

2. Auxin influx transport (plasma membrane)
Inputs: IAA(-) [periplasmic space]
Outputs: IAA(-) [cytosol]
Catalysed by: Homologues of YSL15 [plasma membrane], iron-nicotianamine transmembrane transporter activity
Where:
  Homologues of YSL15 = any of YSL2, YSL1, YSL3
Next: step 1

Genes (10): PIN1C, PIN1_2, PIN2_0, PIN5_0, PIN5_1, PIN5_2, PIN8, YSL1, YSL2, YSL3